# RNA polymerase - Lathyrus oleraceus (garden pea)
KEGG pathway psat03020
Organism: Lathyrus oleraceus (garden pea) (Eukaryotes > Plants > Eudicots > Pea family)
Derived from the reference map by orthology, which does not show that the pathway is active here.
Class: Genetic Information Processing > Transcription

## Genes
  127075423: LOW QUALITY PROTEIN: DNA-directed RNA polymerase subunit beta''-like [K03046; EC 2.7.7.6]
  127115139: DNA-directed RNA polymerase subunit alpha-like [K03040; EC 2.7.7.6]
  127121028: DNA-directed RNA polymerase subunit alpha-like [K03040; EC 2.7.7.6]
  127131184: DNA-directed RNA polymerase subunit alpha-like [K03040; EC 2.7.7.6]
  127084174: DNA-directed RNA polymerase subunit alpha [K03040; EC 2.7.7.6]
  127136153: DNA-directed RNA polymerase subunit alpha-like [K03040; EC 2.7.7.6]
  127120720: DNA-directed RNA polymerase II subunit RPB2-like [K03010; EC 2.7.7.6]
  127097201: DNA-directed RNA polymerase II subunit RPB2 [K03010; EC 2.7.7.6]
  127120087: DNA-directed RNA polymerase II subunit RPB1 [K03006; EC 2.7.7.6]
  127100357: DNA-directed RNA polymerases II, IV and V subunit 3-like [K03011]
  127101418: DNA-directed RNA polymerases II, IV and V subunit 11 [K03008]
  127076227: DNA-directed RNA polymerases IV and V subunit 4-like [K03012]
  127076563: DNA-directed RNA polymerase II subunit 4 [K03012]
  127105844: DNA-directed RNA polymerase II subunit RPB7 [K03015]
  127073931: DNA-directed RNA polymerases II, IV and V subunit 9A [K03017]
  127096596: DNA-directed RNA polymerases II, IV and V subunit 9A [K03017]
  127076190: DNA-directed RNA polymerase III subunit 2 [K03021; EC 2.7.7.6]
  127101056: DNA-directed RNA polymerase III subunit 1 [K03018; EC 2.7.7.6]
  127128373: uncharacterized protein LOC127128373 [K03020]
  127084684: uncharacterized protein LOC127084684 isoform X1 [K03027]
  127092144: uncharacterized protein LOC127092144 [K03023]
  127091165: uncharacterized protein LOC127091165 [K03026]
  127093092: uncharacterized protein LOC127093092 [K03026]
  127103164: uncharacterized protein LOC127103164 isoform X1 [K03026]
  127120272: uncharacterized protein LOC127120272 [K14721]
  127093167: uncharacterized protein LOC127093167 [K03024]
  127126836: DNA-directed RNA polymerase III subunit RPC8 [K03022]
  127127990: uncharacterized protein LOC127127990 [K25304]
  127128008: uncharacterized protein LOC127128008 isoform X1 [K25304]
  127132162: uncharacterized protein LOC127132162 [K03019]
  127119923: DNA-directed RNA polymerase I subunit 2 [K03002; EC 2.7.7.6]
  127108356: DNA-directed RNA polymerase I subunit 1 [K02999; EC 2.7.7.6]
  127088215: uncharacterized protein LOC127088215 [K03000]
  127137118: DNA-directed RNA polymerase I subunit rpa49 [K03005]
  127117002: DNA-directed RNA polymerases II and IV subunit 5A-like [K03013]
  127076837: DNA-directed RNA polymerases II and IV subunit 5A [K03013]
  127126413: DNA-directed RNA polymerases IV and V subunit 5B [K03013]
  127085771: DNA-directed RNA polymerase V subunit 5C-like isoform X1 [K03013]
  127126274: DNA-directed RNA polymerases II, IV and V subunit 6A-like [K03014]
  127092782: DNA-directed RNA polymerases II, IV and V subunit 8B-like [K03016]
  127134310: DNA-directed RNA polymerases II, IV and V subunit 8B-like [K03016]
  127138316: DNA-directed RNA polymerases II, IV and V subunit 8B-like [K03016]
  127127567: DNA-directed RNA polymerases II, IV and V subunit 12 [K03009]
  127119296: DNA-directed RNA polymerase subunit 10-like protein [K03007]
  127120700: DNA-directed RNA polymerase IV subunit 1 isoform X1 [K16250; EC 2.7.7.6]
  127075700: DNA-directed RNA polymerase V subunit 1 [K16251; EC 2.7.7.6]
  127087787: DNA-directed RNA polymerases IV and V subunit 2-like [K16252; EC 2.7.7.6]
  127091096: DNA-directed RNA polymerase V subunit 7 [K16253]
